L-methionine biosynthesis via de novo pathway in Paenibacillus donghaensis

Class: Amino-acid biosynthesis. Proteins placed by automatic annotation (unreviewed entries).

Sub-pathway: L-homoserine from L-aspartate
Step 1 of 3: aspartate kinase (EC 2.7.2.4). Genes: B9T62_21450 (A0A2Z2KPC1), B9T62_16315 (A0A2Z2KSN8)
  L-aspartate + ATP = 4-phospho-L-aspartate + ADP [RHEA:23776]
Step 3 of 3: homoserine dehydrogenase (EC 1.1.1.3). Genes: B9T62_25010 (A0A2Z2KSV5)
  L-homoserine + NADP(+) = L-aspartate 4-semialdehyde + NADPH + H(+) [RHEA:15761]

Sub-pathway: L-methionine from L-homocysteine (MetE route)
Step 1 of 1: 5-methyltetrahydropteroyltriglutamate--homocysteine S-methyltransferase (EC 2.1.1.14). Genes: metE (B9T62_21740, A0A2Z2KGM9)
  5-methyltetrahydropteroyltri-L-glutamate + L-homocysteine = tetrahydropteroyltri-L-glutamate + L-methionine [RHEA:21196]

Sub-pathway: L-methionine from L-homocysteine (MetH route)
Step 1 of 1: methionine synthase (EC 2.1.1.13). Genes: metH (B9T62_14600, A0A2Z2K957)
  (6S)-5-methyl-5,6,7,8-tetrahydrofolate + L-homocysteine = (6S)-5,6,7,8-tetrahydrofolate + L-methionine [RHEA:11172]

Sub-pathway: O-acetyl-L-homoserine from L-homoserine
Step 1 of 1: homoserine O-acetyltransferase (EC 2.3.1.31). Genes: metAA (B9T62_04110, A0A2Z2KDK1)
  L-homoserine + acetyl-CoA = O-acetyl-L-homoserine + CoA [RHEA:13701]
